TCA cycle in Neobacillus drentensis JC05

Genome GCF_021560175.1 (Bacilli); 13 of 16 orthologous groups present.

- GltA, Citrate synthase (COG0372; EC 2.3.3.16): L1999_RS23040 (WP_235740682.1, 372 aa)
  oxaloacetate + acetyl-CoA + H2O = citrate + CoA + H(+)
- AcnA, Aconitase A (COG1048; EC 4.2.1.3): L1999_RS15515 (WP_235739382.1, 901 aa)
  citrate = D-threo-isocitrate
- Icd, Isocitrate dehydrogenase (COG0538; EC 1.1.1.42): L1999_RS23035 (WP_235740681.1, 422 aa)
  D-threo-isocitrate + NADP(+) = 2-oxoglutarate + CO2 + NADPH
- LeuB, Isocitrate dehydrogenase (COG0473; EC 1.1.1.42): L1999_RS01790 (WP_275677349.1, 360 aa), L1999_RS04230 (WP_235742435.1, 368 aa)
  D-threo-isocitrate + NADP(+) = 2-oxoglutarate + CO2 + NADPH
- SucA, 2-oxoglutarate dehydrogenase complex, dehydrogenase (E1) component (COG0567; EC 1.2.4.2): L1999_RS06785 (WP_235742852.1, 964 aa)
  N(6)-[(R)-lipoyl]-L-lysyl-[protein] + 2-oxoglutarate + H(+) = N(6)-[(R)-S(8)-succinyldihydrolipoyl]-L-lysyl-[protein] + CO2
- SucD, Succinyl-CoA synthetase, alpha subunit (COG0074; EC 6.2.1.5): L1999_RS08615 (WP_215040770.1, 300 aa)
  succinate + ATP + CoA = succinyl-CoA + ADP + phosphate
- SucC, Succinyl-CoA synthetase, beta subunit (COG0045; EC 6.2.1.5): L1999_RS08610 (WP_235743159.1, 386 aa)
  succinate + ATP + CoA = succinyl-CoA + ADP + phosphate
- SdhA, Succinate dehydrogenase, flavoprotein subunit (COG1053; EC 1.3.5.1): L1999_RS09015 (WP_235743227.1, 499 aa), L1999_RS09035 (WP_235743231.1, 95 aa), L1999_RS09100 (WP_235743243.1, 458 aa), L1999_RS09470 (WP_235743305.1, 463 aa), L1999_RS22785 (WP_215043979.1, 583 aa), L1999_RS29555 (WP_275677682.1, 213 aa)
  a quinone + succinate = fumarate + a quinol
- SdhB/FrdB, Succinate dehydrogenase, Fe-S protein subunit (COG0479; EC 1.3.5.1): L1999_RS22780 (WP_144564368.1, 254 aa)
  a quinone + succinate = fumarate + a quinol
- TtdA, Fumarate hydratase class I, N-terminal domain (COG1951; EC 4.2.1.2): L1999_RS04710 (WP_275677367.1, 514 aa)
  (S)-malate = fumarate + H2O
- FumA, Fumarate hydratase class I, C-terminal domain (COG1838; EC 4.2.1.2): L1999_RS04710 (WP_275677367.1, 514 aa)
  (S)-malate = fumarate + H2O
- FumC, Fumarase hydratase, class II (COG0114; EC 4.2.1.2): L1999_RS05815 (WP_235742693.1, 459 aa)
  (S)-malate = fumarate + H2O
- Mdh, Malate dehydrogenase (COG0039; EC 1.1.1.37): L1999_RS21555 (WP_235740438.1, 317 aa), L1999_RS23030 (WP_235740680.1, 312 aa), L1999_RS26780 (WP_235741302.1, 315 aa)
  (S)-malate + NAD(+) = oxaloacetate + NADH + H(+)
Not found in this genome: AcnB (COG1049), IcdM (COG2838), AllD (COG2055)
